Pathway: Folate transport and metabolism - Roseateles amylovorans
KEGG pathway roi04981
Organism: Roseateles amylovorans (Prokaryotes > Bacteria > Betaproteobacteria > Roseateles)
The steps and any description are KEGG's general ones. This genome's genes are matched to them by orthology.
Only part of this genome's gene assignments is listed here.
Class: Organismal Systems > Digestive system

## Genes
* N4261_10885: dihydrofolate reductase [K00287; EC 1.5.1.3]
* N4261_02165: homocysteine S-methyltransferase family protein [K00548; EC 2.1.1.13]
* metH (N4261_02175): methionine synthase [K00548; EC 2.1.1.13]
* N4261_10895: thymidylate synthase [K00560; EC 2.1.1.45]
* N4261_10715: serine hydroxymethyltransferase [K00600; EC 2.1.2.1]
* N4261_03515: 5-formyltetrahydrofolate cyclo-ligase [K01934; EC 6.3.3.2]
* N4261_03535: 5-formyltetrahydrofolate cyclo-ligase [K01934; EC 6.3.3.2]
